Glycine cleavage in Candidatus Mancarchaeum acidiphilum Mia14

Genome GCF_002214165.1 (Other_Archaea); 1 of 5 orthologous groups present.

- Lpd, Dihydrolipoyl dehydrogenase (COG1249; EC 1.8.1.4): Mia14_RS02350 (WP_088820013.1, 486 aa), Mia14_RS02370 (WP_088820021.1, 453 aa), Mia14_RS02715 (WP_088820134.1, 456 aa)
Not found in this genome: GcvP1 (COG0403), GcvP2 (COG1003), GcvT (COG0404), GcvH (COG0509)
